A KEGG organism pathway
Organism: Janibacter alittae (Prokaryotes > Bacteria > Actinomycetota > Janibacter)
Derived from the reference map by orthology, which does not show that the pathway is active here.
Only part of this genome's gene assignments is listed here.

Genes
dnaK (V1351_14425): molecular chaperone DnaK [K04043]
groL (V1351_01535): chaperonin GroEL [K04077; EC 5.6.1.7]
groL (V1351_12130): chaperonin GroEL [K04077; EC 5.6.1.7]

This pathway is Integrated stress response (ISR) signaling pathway - Janibacter alittae.
KEGG pathway jai04156
Class: Cellular Processes > Cell growth and death
